Methionine and cysteine metabolism in Prevotella oris F0302
Subsystem of AGORA2 Prevotella oris F0302, a genome-scale metabolic model of Prevotella oris F0302, version 2.01. It holds 14 reactions and 11 genes.
Reactions are grouped by the subsystem they have in other AGORA2 strains.

- S-Adenosyl-L-homocysteine + H2O <-> Adenine + S-Ribosyl-L-homocysteine in the cytoplasm. S-adenosylhomocysteine nucleosidase reversible (EC 3.2.2.9), encoded by HMPREF0971_RS02720 and HMPREF0971_RS02720.
- S-Ribosyl-L-homocysteine -> 4,5-dihydroxy-2,3-pentanedione + L-homocysteine in the cytoplasm. S-ribosylhomocysteine cleavage enzyme (EC 4.4.1.21), encoded by HMPREF0971_RS02725.
- O-Acetyl-L-homoserine + Reduced thioredoxin + thiosulfate(2-) <-> Acetate + H+ + L-homocysteine + Sulfite + Oxidized thioredoxin in the cytoplasm. O-Acetyl-L-homoserine acetate-lyase (EC 2.5.1.49), encoded by HMPREF0971_RS05585.
- O-Acetyl-L-serine + Reduced thioredoxin + thiosulfate(2-) <-> Acetate + L-cysteine + H+ + Sulfite + Oxidized thioredoxin in the cytoplasm. cysteine synthase (Thiosulfate) (EC 2.5.1.47), encoded by HMPREF0971_RS09700.
- L-cysteine + H2O -> Hydrogen sulfide + Ammonium + Pyruvate in the cytoplasm. Cysteine Desulfhydrase (EC 4.4.1.1), encoded by HMPREF0971_RS08755.
- O-Acetyl-L-homoserine + Hydrogen sulfide -> Acetate + H+ + L-homocysteine in the cytoplasm. O-acetylhomoserine (thiol)-lyase (EC 2.5.1.49), encoded by HMPREF0971_RS05585.
- O-Acetyl-L-serine + Hydrogen sulfide -> Acetate + L-cysteine + H+ in the cytoplasm. cysteine synthase (EC 2.5.1.47), encoded by HMPREF0971_RS09700.
- Hydrogen sulfide + O-Succinyl-L-homoserine -> H+ + L-homocysteine + Succinate in the cytoplasm. O-succinylhomoserine lyase (H2S), irreversible (EC 4.2.99.9), encoded by HMPREF0971_RS05585.
- L-Methionine Sulfoxide + Reduced thioredoxin <-> H2O + L-methionine + Oxidized thioredoxin in the cytoplasm. L-methionine-S-oxide reductase, reversible (EC 1.8.4.13, 1.8.4.14), encoded by HMPREF0971_RS12180.
- ATP + H2O + L-methionine -> S-Adenosyl-L-methionine + phosphate + Diphosphate in the cytoplasm. Methionine Adenosyltransferase (EC 2.5.1.6), encoded by HMPREF0971_RS06535.
- L-cystathionine + H2O -> L-homocysteine + Ammonium + Pyruvate in the cytoplasm. cystathionine b-lyase (EC 4.4.1.8), encoded by HMPREF0971_RS08755.
- L-homoserine + Succinyl-CoA -> CoA + O-Succinyl-L-homoserine in the cytoplasm. homoserine O-succinyltransferase (EC 2.3.1.46), encoded by HMPREF0971_RS00095.
- Acetyl-CoA + L-serine -> O-Acetyl-L-serine + CoA in the cytoplasm. Serine acetyltransferase (EC 2.3.1.30), encoded by HMPREF0971_RS04360 or HMPREF0971_RS04775.
- L-serine -> Ammonium + Pyruvate in the cytoplasm. L-Serine Ammonia-Lyase Ec:4.3.1.17, encoded by HMPREF0971_RS11115 and HMPREF0971_RS11115.

Genes: HMPREF0971_RS02720, HMPREF0971_RS05585, HMPREF0971_RS08755, HMPREF0971_RS09700, HMPREF0971_RS00095, HMPREF0971_RS06535, HMPREF0971_RS12180, HMPREF0971_RS02725, HMPREF0971_RS04360, HMPREF0971_RS04775, HMPREF0971_RS11115